Fatty acid biosynthesis in Grifola frondosa

Class: Lipid metabolism. Proteins placed by automatic annotation (unreviewed entries).

Member: very-long-chain (3R)-3-hydroxyacyl-CoA dehydratase (EC 4.2.1.134). Genes: A0H81_09108 (A0A1C7M171)
  a very-long-chain (3R)-3-hydroxyacyl-CoA = a very-long-chain (2E)-enoyl-CoA + H2O [RHEA:45812]
